Clusters of the STRING functional association network
Organism: Fusarium kuroshium

90S preribosome, and HEAT repeat: NAT10 (RNA cytidine acetyltransferase); CDV36_013643 (Uncharacterized protein); CDV36_013214 (WD_REPEATS_REGION domain-containing protein); CDV36_013040 (Periodic tryptophan protein 2); CDV36_012236 (Protein BFR2); CDV36_012313 (WD_REPEATS_REGION domain-containing protein); CDV36_010071 (WD_REPEATS_REGION domain-containing protein); CDV36_009844 (BP28CT domain-containing protein); CDV36_009728 (Uncharacterized protein); CDV36_009362 (WD_REPEATS_REGION domain-containing protein); CDV36_009318 (Ribosome biogenesis protein ENP2); CDV36_009495 (Uncharacterized protein); CDV36_009115 (Uncharacterized protein); CDV36_008181 (Uncharacterized protein); CDV36_007984 (Bms1-type G domain-containing protein); CDV36_007735 (WD_REPEATS_REGION domain-containing protein); CDV36_005046 (Utp12 domain-containing protein); CDV36_004795 (CBF domain-containing protein); CDV36_004012 (U3 small nucleolar ribonucleoprotein protein MPP10); CDV36_002430 (Uncharacterized protein); CDV36_001289 (DRIM domain-containing protein); CDV36_001531 (U3 small nucleolar RNA-associated protein 22)
90S preribosome, and HEAT repeat: CDV36_013214 (WD_REPEATS_REGION domain-containing protein); CDV36_013040 (Periodic tryptophan protein 2); CDV36_012313 (WD_REPEATS_REGION domain-containing protein); CDV36_010071 (WD_REPEATS_REGION domain-containing protein); CDV36_009844 (BP28CT domain-containing protein); CDV36_009728 (Uncharacterized protein); CDV36_009362 (WD_REPEATS_REGION domain-containing protein); CDV36_009115 (Uncharacterized protein); CDV36_008181 (Uncharacterized protein); CDV36_007984 (Bms1-type G domain-containing protein); CDV36_007735 (WD_REPEATS_REGION domain-containing protein); CDV36_005046 (Utp12 domain-containing protein); CDV36_004795 (CBF domain-containing protein); CDV36_004012 (U3 small nucleolar ribonucleoprotein protein MPP10); CDV36_002430 (Uncharacterized protein); CDV36_001289 (DRIM domain-containing protein); CDV36_001531 (U3 small nucleolar RNA-associated protein 22)
Mixed, incl. Pwp2p-containing subcomplex of 90S preribosome, and t-UTP complex: CDV36_013214 (WD_REPEATS_REGION domain-containing protein); CDV36_013040 (Periodic tryptophan protein 2); CDV36_012313 (WD_REPEATS_REGION domain-containing protein); CDV36_010071 (WD_REPEATS_REGION domain-containing protein); CDV36_009362 (WD_REPEATS_REGION domain-containing protein); CDV36_009115 (Uncharacterized protein); CDV36_007984 (Bms1-type G domain-containing protein); CDV36_007735 (WD_REPEATS_REGION domain-containing protein); CDV36_005046 (Utp12 domain-containing protein); CDV36_004012 (U3 small nucleolar ribonucleoprotein protein MPP10); CDV36_002430 (Uncharacterized protein); CDV36_001531 (U3 small nucleolar RNA-associated protein 22)
Pwp2p-containing subcomplex of 90S preribosome: CDV36_013214 (WD_REPEATS_REGION domain-containing protein); CDV36_013040 (Periodic tryptophan protein 2); CDV36_010071 (WD_REPEATS_REGION domain-containing protein); CDV36_009115 (Uncharacterized protein); CDV36_007735 (WD_REPEATS_REGION domain-containing protein); CDV36_002430 (Uncharacterized protein)
t-UTP complex, and Mpp10 complex: CDV36_012313 (WD_REPEATS_REGION domain-containing protein); CDV36_009362 (WD_REPEATS_REGION domain-containing protein); CDV36_007984 (Bms1-type G domain-containing protein); CDV36_005046 (Utp12 domain-containing protein); CDV36_004012 (U3 small nucleolar ribonucleoprotein protein MPP10)
Noc4p-Nop14p complex, and HEAT repeat: CDV36_009844 (BP28CT domain-containing protein); CDV36_009728 (Uncharacterized protein); CDV36_008181 (Uncharacterized protein); CDV36_004795 (CBF domain-containing protein); CDV36_001289 (DRIM domain-containing protein)
Sas10/Utp3/C1D, and Krr1, KH1 domain: CDV36_015696 (WD_REPEATS_REGION domain-containing protein); CDV36_013060 (KRR1 small subunit processome component); CDV36_008881 (Sas10 domain-containing protein); CDV36_008161 (U3 small nucleolar RNA-associated protein 11); CDV36_001638 (Uncharacterized protein)
Box C/D RNP complex: CDV36_015632 (WD_REPEATS_REGION domain-containing protein); CDV36_014774 (WD_REPEATS_REGION domain-containing protein); CDV36_013074 (rRNA 2'-O-methyltransferase fibrillarin); CDV36_006317 (Ribonucloprotein); CDV36_001474 (Nucleolar protein 56); CDV36_000559 (Nop domain-containing protein)
Exonucleolytic trimming to generate mature 3-end of 5.8S rRNA from tricistronic rRNA transcript (SSU-rRNA, 5.8S rRNA, LSU-rRNA): CDV36_015496 (S1 motif domain-containing protein); CDV36_015251 (Uncharacterized protein); CDV36_013816 (ECR1_N domain-containing protein); CDV36_011816 (Uncharacterized protein); CDV36_010558 (Uncharacterized protein); CDV36_010192 (RNase_PH domain-containing protein); CDV36_005866 (Uncharacterized protein); CDV36_005652 (Exosome complex component MTR3); CDV36_004342 (Uncharacterized protein); CDV36_002209 (RNase_PH domain-containing protein); CDV36_000599 (RNase_PH domain-containing protein)
tRNA surveillance: CDV36_013816 (ECR1_N domain-containing protein); CDV36_011816 (Uncharacterized protein); CDV36_005866 (Uncharacterized protein); CDV36_004342 (Uncharacterized protein); CDV36_002209 (RNase_PH domain-containing protein); CDV36_000599 (RNase_PH domain-containing protein)
Mixed, incl. NUC153 domain, and Initiation factor eIF-4 gamma, MA3: CDV36_014657 (rRNA biogenesis protein RRP36); CDV36_014218 (U3 small nucleolar RNA-associated protein 25); CDV36_007333 (RNA helicase); CDV36_007338 (NUC153 domain-containing protein); CDV36_006346 (ATP-dependent rRNA helicase RRP3); CDV36_005740 (Pre-rRNA-processing protein ESF2); CDV36_002387 (MI domain-containing protein)
Preribosome, large subunit precursor, and RNA helicase activity: CDV36_016199 (Protein MAK16); CDV36_015843 (Uncharacterized protein); CDV36_015916 (Uncharacterized protein); CDV36_015495 (CP-type G domain-containing protein); CDV36_014975 (60S ribosome subunit biogenesis protein NIP7); CDV36_014181 (zf-LYAR domain-containing protein); CDV36_014022 (Uncharacterized protein); CDV36_013854 (Ribosome assembly factor mrt4); CDV36_013217 (Uncharacterized protein); TIF6 (Eukaryotic translation initiation factor 6); CDV36_012969 (SAM_MT_RSMB_NOP domain-containing protein); CDV36_011963 (Peptidase_M24 domain-containing protein); CDV36_011859 (Nucleolar protein 9); CDV36_011571 (Uncharacterized protein); CDV36_011479 (RNA helicase); CDV36_011342 (Brix domain-containing protein); ERB1 (Ribosome biogenesis protein ERB1); NOP7 (Pescadillo homolog); CDV36_010851 (Uncharacterized protein); CDV36_010206 (Uncharacterized protein); CDV36_009707 (Nucleolar GTP-binding protein 2); CDV36_009678 (WD_REPEATS_REGION domain-containing protein); CDV36_009268 (Uncharacterized protein); CDV36_009083 (Ribosome biogenesis protein nsa2); CDV36_009076 (PUM-HD domain-containing protein); CDV36_008591 (F-box domain-containing protein); CDV36_008808 (Ribosome biogenesis protein RLP24); CDV36_008592 (Ribosome biogenesis protein BRX1); CDV36_008191 (rRNA-processing protein); CDV36_008042 (ATP-dependent RNA helicase DBP9); CDV36_007548 (Brix domain-containing protein); CDV36_007549 (Nucleolar complex-associated protein 3); CDV36_007196 (Uncharacterized protein); CDV36_007077 (Uncharacterized protein); CDV36_006347 (Brix domain-containing protein); CDV36_006242 (Nucleolar GTP-binding protein 1); CDV36_005754 (SAM_MT_RSMB_NOP domain-containing protein); CDV36_005745 (ATP-dependent RNA helicase DBP7); CDV36_005764 (ATP-dependent RNA helicase DBP10); CDV36_005419 (Uncharacterized protein); CDV36_005739 (60S ribosomal export protein NMD3); CDV36_005727 (Ribosome biogenesis regulatory protein); CDV36_004823 (Nucleolar protein 12); CDV36_004553 (Uncharacterized protein); CDV36_004905 (ATP-dependent RNA helicase DRS1); CDV36_004402 (Uncharacterized protein); CDV36_004372 (CP-type G domain-containing protein); CDV36_004060 (ATP-dependent RNA helicase MAK5); CDV36_004059 (ATP-dependent RNA helicase MAK5); CDV36_003926 (Uncharacterized protein); CDV36_003189 (ATP-dependent RNA helicase ROK1); CDV36_003071 (C2H2-type domain-containing protein); CDV36_002461 (Uncharacterized protein); CDV36_002001 (RRM domain-containing protein); CDV36_001525 (Uncharacterized protein); CDV36_001294 (Uncharacterized protein); CDV36_001013 (Protein kinase domain-containing protein); CDV36_000570 (RNA helicase); CDV36_000472 (Uncharacterized protein)
Preribosome, large subunit precursor, and Ribosomal large subunit biogenesis: CDV36_016199 (Protein MAK16); CDV36_015843 (Uncharacterized protein); CDV36_015495 (CP-type G domain-containing protein); CDV36_014975 (60S ribosome subunit biogenesis protein NIP7); CDV36_014181 (zf-LYAR domain-containing protein); CDV36_014022 (Uncharacterized protein); CDV36_013854 (Ribosome assembly factor mrt4); CDV36_013217 (Uncharacterized protein); TIF6 (Eukaryotic translation initiation factor 6); CDV36_012969 (SAM_MT_RSMB_NOP domain-containing protein); CDV36_011963 (Peptidase_M24 domain-containing protein); CDV36_011571 (Uncharacterized protein); CDV36_011479 (RNA helicase); CDV36_011342 (Brix domain-containing protein); ERB1 (Ribosome biogenesis protein ERB1); NOP7 (Pescadillo homolog); CDV36_010851 (Uncharacterized protein); CDV36_010206 (Uncharacterized protein); CDV36_009707 (Nucleolar GTP-binding protein 2); CDV36_009268 (Uncharacterized protein); CDV36_009083 (Ribosome biogenesis protein nsa2); CDV36_009076 (PUM-HD domain-containing protein); CDV36_008591 (F-box domain-containing protein); CDV36_008808 (Ribosome biogenesis protein RLP24); CDV36_008592 (Ribosome biogenesis protein BRX1); CDV36_008191 (rRNA-processing protein); CDV36_007548 (Brix domain-containing protein); CDV36_007549 (Nucleolar complex-associated protein 3); CDV36_007196 (Uncharacterized protein); CDV36_007077 (Uncharacterized protein); CDV36_006347 (Brix domain-containing protein); CDV36_006242 (Nucleolar GTP-binding protein 1); CDV36_005754 (SAM_MT_RSMB_NOP domain-containing protein); CDV36_005419 (Uncharacterized protein); CDV36_005739 (60S ribosomal export protein NMD3); CDV36_005727 (Ribosome biogenesis regulatory protein); CDV36_004553 (Uncharacterized protein); CDV36_004402 (Uncharacterized protein); CDV36_004372 (CP-type G domain-containing protein); CDV36_003926 (Uncharacterized protein); CDV36_003071 (C2H2-type domain-containing protein); CDV36_002461 (Uncharacterized protein); CDV36_002001 (RRM domain-containing protein); CDV36_001525 (Uncharacterized protein); CDV36_001013 (Protein kinase domain-containing protein); CDV36_000570 (RNA helicase); CDV36_000472 (Uncharacterized protein)
Preribosome, large subunit precursor, and Ribosomal large subunit biogenesis: CDV36_016199 (Protein MAK16); CDV36_015843 (Uncharacterized protein); CDV36_015495 (CP-type G domain-containing protein); CDV36_014975 (60S ribosome subunit biogenesis protein NIP7); CDV36_014181 (zf-LYAR domain-containing protein); CDV36_013854 (Ribosome assembly factor mrt4); CDV36_013217 (Uncharacterized protein); TIF6 (Eukaryotic translation initiation factor 6); CDV36_012969 (SAM_MT_RSMB_NOP domain-containing protein); CDV36_011963 (Peptidase_M24 domain-containing protein); CDV36_011479 (RNA helicase); CDV36_011342 (Brix domain-containing protein); ERB1 (Ribosome biogenesis protein ERB1); NOP7 (Pescadillo homolog); CDV36_010851 (Uncharacterized protein); CDV36_009707 (Nucleolar GTP-binding protein 2); CDV36_009268 (Uncharacterized protein); CDV36_009083 (Ribosome biogenesis protein nsa2); CDV36_009076 (PUM-HD domain-containing protein); CDV36_008591 (F-box domain-containing protein); CDV36_008808 (Ribosome biogenesis protein RLP24); CDV36_008592 (Ribosome biogenesis protein BRX1); CDV36_008191 (rRNA-processing protein); CDV36_007548 (Brix domain-containing protein); CDV36_007549 (Nucleolar complex-associated protein 3); CDV36_007196 (Uncharacterized protein); CDV36_006347 (Brix domain-containing protein); CDV36_006242 (Nucleolar GTP-binding protein 1); CDV36_005754 (SAM_MT_RSMB_NOP domain-containing protein); CDV36_005419 (Uncharacterized protein); CDV36_005739 (60S ribosomal export protein NMD3); CDV36_005727 (Ribosome biogenesis regulatory protein); CDV36_004553 (Uncharacterized protein); CDV36_004402 (Uncharacterized protein); CDV36_004372 (CP-type G domain-containing protein); CDV36_003926 (Uncharacterized protein); CDV36_003071 (C2H2-type domain-containing protein); CDV36_002461 (Uncharacterized protein); CDV36_002001 (RRM domain-containing protein); CDV36_001525 (Uncharacterized protein); CDV36_000570 (RNA helicase); CDV36_000472 (Uncharacterized protein)
Preribosome, large subunit precursor, and Ribosomal large subunit biogenesis: CDV36_016199 (Protein MAK16); CDV36_015843 (Uncharacterized protein); CDV36_015495 (CP-type G domain-containing protein); CDV36_014975 (60S ribosome subunit biogenesis protein NIP7); CDV36_013854 (Ribosome assembly factor mrt4); CDV36_013217 (Uncharacterized protein); TIF6 (Eukaryotic translation initiation factor 6); CDV36_012969 (SAM_MT_RSMB_NOP domain-containing protein); CDV36_011963 (Peptidase_M24 domain-containing protein); CDV36_011479 (RNA helicase); CDV36_011342 (Brix domain-containing protein); ERB1 (Ribosome biogenesis protein ERB1); NOP7 (Pescadillo homolog); CDV36_010851 (Uncharacterized protein); CDV36_009707 (Nucleolar GTP-binding protein 2); CDV36_009268 (Uncharacterized protein); CDV36_009083 (Ribosome biogenesis protein nsa2); CDV36_009076 (PUM-HD domain-containing protein); CDV36_008591 (F-box domain-containing protein); CDV36_008808 (Ribosome biogenesis protein RLP24); CDV36_008592 (Ribosome biogenesis protein BRX1); CDV36_008191 (rRNA-processing protein); CDV36_007548 (Brix domain-containing protein); CDV36_007549 (Nucleolar complex-associated protein 3); CDV36_007196 (Uncharacterized protein); CDV36_006242 (Nucleolar GTP-binding protein 1); CDV36_005754 (SAM_MT_RSMB_NOP domain-containing protein); CDV36_005419 (Uncharacterized protein); CDV36_005739 (60S ribosomal export protein NMD3); CDV36_005727 (Ribosome biogenesis regulatory protein); CDV36_004553 (Uncharacterized protein); CDV36_004372 (CP-type G domain-containing protein); CDV36_003926 (Uncharacterized protein); CDV36_003071 (C2H2-type domain-containing protein); CDV36_002461 (Uncharacterized protein); CDV36_002001 (RRM domain-containing protein); CDV36_000570 (RNA helicase)
Preribosome, large subunit precursor, and Bacterial Fmu (Sun)/eukaryotic nucleolar NOL1/Nop2p, conserved site: CDV36_016199 (Protein MAK16); CDV36_015843 (Uncharacterized protein); CDV36_015495 (CP-type G domain-containing protein); CDV36_014975 (60S ribosome subunit biogenesis protein NIP7); CDV36_013854 (Ribosome assembly factor mrt4); CDV36_013217 (Uncharacterized protein); TIF6 (Eukaryotic translation initiation factor 6); CDV36_012969 (SAM_MT_RSMB_NOP domain-containing protein); CDV36_011963 (Peptidase_M24 domain-containing protein); CDV36_011479 (RNA helicase); ERB1 (Ribosome biogenesis protein ERB1); NOP7 (Pescadillo homolog); CDV36_009707 (Nucleolar GTP-binding protein 2); CDV36_009268 (Uncharacterized protein); CDV36_009083 (Ribosome biogenesis protein nsa2); CDV36_009076 (PUM-HD domain-containing protein); CDV36_008591 (F-box domain-containing protein); CDV36_008808 (Ribosome biogenesis protein RLP24); CDV36_008592 (Ribosome biogenesis protein BRX1); CDV36_007548 (Brix domain-containing protein); CDV36_007549 (Nucleolar complex-associated protein 3); CDV36_007196 (Uncharacterized protein); CDV36_006242 (Nucleolar GTP-binding protein 1); CDV36_005754 (SAM_MT_RSMB_NOP domain-containing protein); CDV36_005419 (Uncharacterized protein); CDV36_005739 (60S ribosomal export protein NMD3); CDV36_004553 (Uncharacterized protein); CDV36_004372 (CP-type G domain-containing protein); CDV36_003926 (Uncharacterized protein); CDV36_003071 (C2H2-type domain-containing protein); CDV36_002001 (RRM domain-containing protein); CDV36_000570 (RNA helicase)
Preribosome, large subunit precursor, and Ribosomal large subunit binding: CDV36_016199 (Protein MAK16); CDV36_015843 (Uncharacterized protein); CDV36_015495 (CP-type G domain-containing protein); CDV36_014975 (60S ribosome subunit biogenesis protein NIP7); CDV36_013854 (Ribosome assembly factor mrt4); TIF6 (Eukaryotic translation initiation factor 6); CDV36_012969 (SAM_MT_RSMB_NOP domain-containing protein); CDV36_011963 (Peptidase_M24 domain-containing protein); CDV36_011479 (RNA helicase); ERB1 (Ribosome biogenesis protein ERB1); NOP7 (Pescadillo homolog); CDV36_009707 (Nucleolar GTP-binding protein 2); CDV36_009268 (Uncharacterized protein); CDV36_009083 (Ribosome biogenesis protein nsa2); CDV36_008808 (Ribosome biogenesis protein RLP24); CDV36_008592 (Ribosome biogenesis protein BRX1); CDV36_007548 (Brix domain-containing protein); CDV36_007549 (Nucleolar complex-associated protein 3); CDV36_007196 (Uncharacterized protein); CDV36_006242 (Nucleolar GTP-binding protein 1); CDV36_005739 (60S ribosomal export protein NMD3); CDV36_004553 (Uncharacterized protein); CDV36_004372 (CP-type G domain-containing protein); CDV36_003926 (Uncharacterized protein); CDV36_003071 (C2H2-type domain-containing protein); CDV36_002001 (RRM domain-containing protein)
Preribosome, large subunit precursor, and Ribosomal protein L10: CDV36_016199 (Protein MAK16); CDV36_015843 (Uncharacterized protein); CDV36_015495 (CP-type G domain-containing protein); CDV36_014975 (60S ribosome subunit biogenesis protein NIP7); CDV36_013854 (Ribosome assembly factor mrt4); CDV36_012969 (SAM_MT_RSMB_NOP domain-containing protein); CDV36_011479 (RNA helicase); ERB1 (Ribosome biogenesis protein ERB1); NOP7 (Pescadillo homolog); CDV36_009268 (Uncharacterized protein); CDV36_008592 (Ribosome biogenesis protein BRX1); CDV36_007548 (Brix domain-containing protein); CDV36_007549 (Nucleolar complex-associated protein 3); CDV36_007196 (Uncharacterized protein); CDV36_004553 (Uncharacterized protein); CDV36_002001 (RRM domain-containing protein)
Mixed, incl. Ribosome biogenesis, and Noc2p-Noc3p complex: CDV36_015495 (CP-type G domain-containing protein); CDV36_014975 (60S ribosome subunit biogenesis protein NIP7); CDV36_013854 (Ribosome assembly factor mrt4); CDV36_012969 (SAM_MT_RSMB_NOP domain-containing protein); CDV36_011479 (RNA helicase); ERB1 (Ribosome biogenesis protein ERB1); NOP7 (Pescadillo homolog); CDV36_009268 (Uncharacterized protein); CDV36_007549 (Nucleolar complex-associated protein 3); CDV36_007196 (Uncharacterized protein); CDV36_002001 (RRM domain-containing protein)
Mixed, incl. Ribosomal protein L10, and GTP-binding protein, orthogonal bundle domain superfamily: CDV36_015495 (CP-type G domain-containing protein); CDV36_013854 (Ribosome assembly factor mrt4); CDV36_011479 (RNA helicase); ERB1 (Ribosome biogenesis protein ERB1); NOP7 (Pescadillo homolog)
Mixed, incl. Ribosomal protein L24e-related, and Ribosomal protein S8e/ribosomal biogenesis NSA2: CDV36_009707 (Nucleolar GTP-binding protein 2); CDV36_009083 (Ribosome biogenesis protein nsa2); CDV36_008808 (Ribosome biogenesis protein RLP24); CDV36_006242 (Nucleolar GTP-binding protein 1); CDV36_003071 (C2H2-type domain-containing protein)
Mixed, incl. RNA helicase, DEAD-box type, Q motif, and rDNA binding: CDV36_015916 (Uncharacterized protein); CDV36_011859 (Nucleolar protein 9); CDV36_009678 (WD_REPEATS_REGION domain-containing protein); CDV36_008042 (ATP-dependent RNA helicase DBP9); CDV36_005745 (ATP-dependent RNA helicase DBP7); CDV36_005764 (ATP-dependent RNA helicase DBP10); CDV36_004823 (Nucleolar protein 12); CDV36_004905 (ATP-dependent RNA helicase DRS1); CDV36_004060 (ATP-dependent RNA helicase MAK5); CDV36_004059 (ATP-dependent RNA helicase MAK5); CDV36_003189 (ATP-dependent RNA helicase ROK1); CDV36_001294 (Uncharacterized protein)
RNA helicase, DEAD-box type, Q motif, and Helicase: CDV36_008042 (ATP-dependent RNA helicase DBP9); CDV36_005745 (ATP-dependent RNA helicase DBP7); CDV36_004060 (ATP-dependent RNA helicase MAK5); CDV36_004059 (ATP-dependent RNA helicase MAK5); CDV36_003189 (ATP-dependent RNA helicase ROK1)
Mixed, incl. Regulation of ribosomal subunit export from nucleus, and Ribosomal large subunit export from nucleus: CDV36_013156 (Ribosome assembly protein 4); CDV36_012071 (Protein SDA1); CDV36_009848 (Midasin); CDV36_006130 (WD_REPEATS_REGION domain-containing protein); CDV36_005885 (Ipi1_N domain-containing protein)
Mixed, incl. rRNA-processing protein Fcf1/Utp23, and Endonucleolytic cleavage in ITS1 to separate SSU-rRNA from 5.8S rRNA and LSU-rRNA from tricistronic rRNA transcript (SSU-rRNA, 5.8S rRNA, LSU-rRNA): CDV36_013551 (Kri1_C domain-containing protein); CDV36_011863 (Uncharacterized protein); CDV36_010580 (RRM domain-containing protein); CDV36_009692 (Uncharacterized protein); CDV36_006496 (Uncharacterized protein)
Mixed, incl. Histone-binding protein RBBP4, N-terminal, and Preribosome binding: CDV36_009051 (WD_REPEATS_REGION domain-containing protein); CDV36_007254 (Uncharacterized protein); CDV36_007126 (Arginine N-methyltransferase 2); CDV36_007111 (Uncharacterized protein); CDV36_000596 (Uncharacterized protein)
Preribosome, small subunit precursor, and Krr1, KH1 domain: CDV36_012835 (20S-pre-rRNA D-site endonuclease NOB1); CDV36_011008 (Pre-rRNA-processing protein PNO1); CDV36_007968 (RIO domain-containing protein); CDV36_005961 (Uncharacterized protein); CDV36_000150 (Methyltransf_11 domain-containing protein)
Mixed, incl. Domain of unknown function DUF6594, and Lipid homeostasis: CDV36_015806 (Uncharacterized protein); CDV36_013001 (Uncharacterized protein); CDV36_012201 (Uncharacterized protein); CDV36_008706 (Uncharacterized protein); CDV36_003655 (HET domain-containing protein); CDV36_003677 (ANK_REP_REGION domain-containing protein)
Mixed, incl. tRNA methyltransferase complex, and DUS-like, FMN-binding domain: CDV36_011765 (PseudoU_synth_1 domain-containing protein); CDV36_011743 (UPF0020 domain-containing protein); CDV36_012060 (Uncharacterized protein); CDV36_011425 (tRNA (guanine(26)-N(2))-dimethyltransferase); CDV36_010719 (Uncharacterized protein); TRM82 (tRNA (guanine-N(7)-)-methyltransferase non-catalytic subunit TRM82); CDV36_007397 (tRNA-dihydrouridine(47) synthase [NAD(P)(+)]); CDV36_006167 (Uncharacterized protein); CDV36_005857 (Uncharacterized protein); CDV36_001400 (PseudoU_synth_1 domain-containing protein); CDV36_000712 (Uncharacterized protein); CDV36_000616 (TRAM domain-containing protein)
tRNA (m1A) methyltransferase complex, and tRNA pseudouridine synthase: CDV36_012060 (Uncharacterized protein); TRM82 (tRNA (guanine-N(7)-)-methyltransferase non-catalytic subunit TRM82); CDV36_007397 (tRNA-dihydrouridine(47) synthase [NAD(P)(+)]); CDV36_005857 (Uncharacterized protein); CDV36_001400 (PseudoU_synth_1 domain-containing protein); CDV36_000712 (Uncharacterized protein)
Mixed, incl. Alpha carbonic anhydrase domain, and Hedgehog off state: CDV36_015007 (Uncharacterized protein); CDV36_013958 (Alpha-carbonic anhydrase domain-containing protein); CDV36_012296 (Protein BCP1); CDV36_001552 (PDCD2_C domain-containing protein); CDV36_000674 (ANK_REP_REGION domain-containing protein)
Mixed, incl. rRNA modification, and Mitochondrial tRNA wobble uridine modification: CDV36_014609 (SpoU_sub_bind domain-containing protein); CDV36_013830 (CMP/dCMP-type deaminase domain-containing protein); CDV36_012929 (Uncharacterized protein); CDV36_013130 (G domain-containing protein); CDV36_012588 (EngB-type G domain-containing protein); CDV36_012395 (GIDA_assoc domain-containing protein); CDV36_010161 (Uncharacterized protein); CDV36_008484 (TRUD domain-containing protein); CDV36_008318 (SAM_MT_RSMB_NOP domain-containing protein); CDV36_005755 (OBG-type G domain-containing protein); CDV36_003988 (FtsJ domain-containing protein); CDV36_003578 (NMO domain-containing protein)
Enzyme-directed rRNA pseudouridine synthesis, and rRNA (guanine) methyltransferase activity: CDV36_014609 (SpoU_sub_bind domain-containing protein); CDV36_013830 (CMP/dCMP-type deaminase domain-containing protein); CDV36_013130 (G domain-containing protein); CDV36_012588 (EngB-type G domain-containing protein); CDV36_008484 (TRUD domain-containing protein)
sno(s)RNA catabolic process, and Nuclear protein quality control by the ubiquitin-proteasome system: CDV36_010545 (Uncharacterized protein); CDV36_009165 (CCHC-type domain-containing protein); CDV36_007761 (Uncharacterized protein); CDV36_007108 (Uncharacterized protein); CDV36_007112 (Tethering factor for nuclear proteasome STS1)
